Organism: Sus scrofa

Inferred computationally, by protein orthology, from the curated human pathway; names of forms and residue numbers follow that pathway's proteins.

Steps (the source gives no order):

Step 1: Melatonin receptors can bind melatonin
Equation: Melatonin receptors [plasma membrane] + MLT [extracellular region] -> Melatonin receptors:melatonin [plasma membrane]
Where:
  Melatonin receptors = any of MTNR1A, MTNR1B
  MLT = melatonin
  Melatonin receptors:melatonin = complex of Melatonin receptors, MLT
PMID: 7946354, 7568007

Step 2: Zinc is an agonist of GPR39
Equation: Zn2+ [extracellular region] + GPR39 [plasma membrane] -> GPR39:Zn2+ [plasma membrane]
Where:
  GPR39:Zn2+ = complex of Zn2+, GPR39
PMID: 18588883, 15383539, 16284174, 16959833

Step 3: GPR35 binds kynurenic acid
Equation: kynurenate [extracellular region] + GPR35 [plasma membrane] -> GPR35:Kynurenic acid [plasma membrane]
Where:
  GPR35:Kynurenic acid = complex of kynurenate, GPR35
PMID: 6215086, 22215208, 16754668, 10443567

Step 4: CMKLR1 binds Resolvin E1
Equation: CMKLR1 [plasma membrane] + 18(S)-RvE1, 18(R)-RvE1 [extracellular region] -> Resolvin E1:CMKLR1 [plasma membrane]
Where:
  18(S)-RvE1, 18(R)-RvE1 = any of 18(S)-RvE1, 18(R)-RvE1
  18(S)-RvE1 = (18S)-resolvin E1(1-)
  18(R)-RvE1 = resolvin E1(1-)
  Resolvin E1:CMKLR1 = complex of CMKLR1, 18(S)-RvE1, 18(R)-RvE1
PMID: 15753205, 27994073, 14530373, 17339491, 26650439, 19906641

Step 5: CNRs bind CNR agonists
Equation: CNR agonists [extracellular region] + CNRs [plasma membrane] -> CNRs:CNR agonists [plasma membrane]
Where:
  CNR agonists = any of dronabinol, nabilone
  dronabinol = Δ9-tetrahydrocannabinol [Guide to Pharmacology:2424]
  nabilone = nabilone [Guide to Pharmacology:9071]
  CNRs = any of CNR1, CNR2, GPR55
  CNRs:CNR agonists = complex of CNR agonists, CNRs
PMID: 17139494

Step 6: Cannabinoid receptors can bind cannabinoids
Equation: Cannabinoids [extracellular region] + CNRs [plasma membrane] -> CNRs:Cannabinoids [plasma membrane]
Where:
  Cannabinoids = any of AEA, 2AG
  AEA = anandamide
  2AG = 2-arachidonoylglycerol
  CNRs:Cannabinoids = complex of Cannabinoids, CNRs
PMID: 2263478, 17876302, 7775459, 7689702, 12037135, 7498464, 18845565

Step 7: SUCNR1 binds SUCCA
Equation: SUCCA [extracellular region] + SUCNR1 [plasma membrane] -> SUCNR1:SUCCA [plasma membrane]
Where:
  SUCCA = succinate(2-)
  SUCNR1:SUCCA = complex of SUCCA, SUCNR1
PMID: 15141213, 19204147

Step 8: HCAR2 binds HCAR2 ligands
Equation: HCAR2 ligands [extracellular region] + HCAR2(1-363) [plasma membrane] -> HCAR2:HCAR2 ligands [plasma membrane]
Where:
  HCAR2 ligands = any of 3-hydroxybutyric acid, NCA
  NCA = nicotinate
  HCAR2:HCAR2 ligands = complex of HCAR2 ligands, HCAR2(1-363)
PMID: 12522134, 15929991

Step 9: G-protein coupled bile acid receptor binds lithocholic acid
Equation: GPBAR1 [plasma membrane] + Bile acids [extracellular region] -> GPBAR1: Bile acids [plasma membrane]
Where:
  Bile acids = any of DCA, LCHA, CDCA, CCA
  DCA = deoxycholate
  LCHA = lithocholate
  CDCA = chenodeoxycholate
  CCA = cholate
  GPBAR1: Bile acids = complex of GPBAR1, Bile acids
PMID: 1591235, 10334992, 12524422

Step 10: GPR4, GPR65, GPR132 and OGR1 are pH sensing receptors
Equation: pH sensing receptors [plasma membrane] + H+ [extracellular region] -> pH sensing receptors:H+ [plasma membrane]
Where:
  pH sensing receptors = any of GPR68, GPR132
  pH sensing receptors:H+ = complex of pH sensing receptors, H+
PMID: 12955148, 15280385, 17462861, 17118800, 15326175

Step 11: PAF receptor binds platelet activating factor
Equation: PTAFR [plasma membrane] + PAF [extracellular region] -> PAF receptor:PAF [plasma membrane]
Where:
  PAF = 2-O-acetyl-1-O-octadecyl-sn-glycero-3-phosphocholine
  PAF receptor:PAF = complex of PTAFR, PAF
PMID: 14617636, 1656963

Step 12: N-arachidonyl glycine receptor GPR18 binds N-arachidonyl glycine
Equation: GPR18 [plasma membrane] + NAGLY [extracellular region] -> GPR18:NAGLY [plasma membrane]
Where:
  NAGLY = N-arachidonoylglycine
  GPR18:NAGLY = complex of GPR18, NAGLY
PMID: 16844083

Step 13: GPR183 binds 7alpha,25-dihydroxycholesterol
Equation: 7a,25-OHC [extracellular region] + GPR183 [plasma membrane] -> GPR183:7alpha,25-dihydroxycholesterol [plasma membrane]
Where:
  7a,25-OHC = 7alpha,25-dihydroxycholesterol
  GPR183:7alpha,25-dihydroxycholesterol = complex of 7a,25-OHC, GPR183
PMID: 16540462, 27166278, 21796212

Members (sub-pathways included) (283): 10RIBBFT, 2182, 2213, A0A287B165, A0A287BA96, ACID, ACKR1, ACKR2, ACKR3, ACKR4, ADORA1, ADORA2A, ADORA2B, ADRA1A, ADRA1B, ADRA1D, ADRA2A, ADRA2B, ADRA2C, ADRB1, ADRB2, ADRB3, AGT, AGTR1, AGTR2, AMCF-II, APLN, APLNR, AVP, AVPR1A, AVPR1B, AVPR2, BRS3, C3, C5, C5AR1, C5AR2, CCL1, CCL16, CCL17, CCL19, CCL2, CCL20, CCL21, CCL22, CCL25, CCL27, CCL3L1, CCL4, CCL5, CCR1, CCR10, CCR2, CCR4, CCR5, CCR6, CCR7, CCR8, CCR9, CCRL2, CGA, CHRM1, CHRM2, CHRM3, CHRM4, CHRM5, CMKLR1, CNR1, CNR2, CORT, CXCL10, CXCL12, CXCL13, CXCL16, CXCL2, CXCL8, CXCL9, CXCR2, CXCR3, CXCR4, CXCR5, CXCR6, CYSLTR1, DRD2, DRD3, DRD4, DRD5, DRESS%, ECE1, ECE2, EDN1, EDN2, EDN3, EDNRA, EDNRB, EFATHAM, EFATSHO, F1SRB6, F2, F2R, F2RL1, F2RL3, FEEDCON, FFAR1, FFAR2, FSHB, FSHR, GAL, GALR1, GALR3, GNRH1, GNRH2, GNRHR, GNRHR2, GPBAR1, GPER1, GPHA2, GPHB5, GPR132, GPR143, GPR17, GPR18, GPR183, GPR31, GPR35, GPR37, GPR37L1, GPR39, GPR55, GPR68, GRP, GRPR, HCAR1, HCAR2, HCRT, HCRTR1, HCRTR2, HRH1, HRH2, HRH3, HTR1B, HTR1D, HTR1E, HTR1F, HTR2A, HTR2B, HTR2C, HTR4, HTR6, HTR7, I3LTJ3, IMF, INSL3, KEL, LFW, LHB, LHCGR, LOC100515345, LOC100525396, LPAR1, LPAR2, LPAR3, LPAR4, LPAR5, LPAR6, LTB4R, LTB4R2, MC1R, MC2R, MC3R, MC4R, MC5R, MCHR2, MLN, MLNR, MTNR1A, MTNR1B, NLN, NMB, NMBR, NMUR1, NMUR2, NPB, NPBWR1, NPBWR2, NPFF, NPFFR1, NPFFR2, NPS, NPSR1, NPW, NPY, NPY2R, NPY4R, NPY5R, NTS, NTSR1, NTSR2, OPN1LW, OPN1SW, OPN4, OPN5, OPRD1, OPRK1, OPRL1, OPRM1, OXT, OXTR, P2RY1, P2RY10, P2RY11, P2RY12, P2RY13, P2RY14, P2RY2, P2RY4, P2RY6, PDYN, PENK, PLPPR1, PLPPR2, PLPPR3, PLPPR4, PLPPR5, PMCH, PNOC, POMC, PPBP, PPY, PRLH, PRLHR, PROK1, PROK2, PROKR1, PROKR2, PSAP, PTAFR, PTGDR, PTGER1, PTGER2, PTGER4, PTGFR, PTGIR, PYY, QRFP, QRFPR, RGR, RHO, RLN2, RLN3, RRH, RXFP1, RXFP2, RXFP3, RXFP4, S1PR1, S1PR2, S1PR3, S1PR4, S1PR5, SHEAR, SST, SSTR1, SSTR3, SSTR5, SUCNR1, TAC1, TAC3, TACR1, TACR2, TACR3, TBXA2R, TMIGD3, TRH, TRHR, TSHB, TSHR, UTS2, UTS2B, UTS2R, XCL1, XCR1, XK

These steps make up the pathway: Class A/1 (Rhodopsin-like receptors)
Reactome R-SSC-373076; GO: G protein-coupled receptor signaling pathway (GO:0007186)

Part of: GPCR ligand binding
Child pathways:
- Nucleotide-like (purinergic) receptors
- Amine ligand-binding receptors
- Lysosphingolipid and LPA receptors
- Opsins
- Hydroxycarboxylic acid-binding receptors
- Eicosanoid ligand-binding receptors
- Peptide ligand-binding receptors
- Hormone ligand-binding receptors
- Free fatty acid receptors

PMID: 16902930, 12429062